Gamma-glutamyl cycle

Organism: Lolium perenne
Source: Plant Reactome R-LPR-1119342

Inferred computationally, by protein orthology, from the curated rice pathway; names of forms and residue numbers follow that pathway's proteins.

Part of: Cofactor biosyntheses

Steps in order:

Step 1: 5-oxoprolinase (ATP-hydrolysing)
Inputs: OPRO + H2O + ATP
Outputs: L-Glu + Pi + ADP
Location: cytosol
Catalysed by: KYUSg_chr1.23040, 5-oxoprolinase (ATP-hydrolyzing) activity (EC 3.5.2.9)
Where:
  OPRO = 5-oxo-L-prolinate
  L-Glu = L-glutamate(1-)
Leads to: step 2

Step 2: Glutamate--cysteine ligase
Inputs: L-Cys + L-Glu + ATP
Outputs: gGluCys + Pi + ADP
Location: cytosol
Catalysed by: Homologues of glutamate--cysteine ligase (LOC_OS05G03820.1), glutamate-cysteine ligase activity (EC 6.3.2.2)
Where:
  L-Cys = L-cysteine zwitterion
  gGluCys = L-gamma-glutamyl-L-cysteinate(1-)
  Homologues of glutamate--cysteine ligase (LOC_OS05G03820.1) = any of LOC127345247, LOC127297539
Leads to: step 3

Step 3: glutathione synthetase
Inputs: gGluCys + ATP + Gly
Outputs: GSH + Pi + ADP
Location: cytosol
Catalysed by: Glutathione synthase., glutathione synthase activity (EC 6.3.2.3)
Where:
  Gly = glycine zwitterion
  GSH = glutathionate(1-)
  Glutathione synthase. = any of KYUSg_contig_1546.4, KYUSg_chr4.35611

Participating genes (5): KYUSg_chr1.23040, KYUSg_chr4.35611, KYUSg_contig_1546.4, LOC127297539, LOC127345247